Ubiquinone biosynthesis in Yoonia vestfoldensis SMR4r

Genome GCF_002158905.1 (Alphaproteobacteria); 4 of 9 orthologous groups present.

- UbiA, 4-hydroxybenzoate polyprenyltransferase (COG0382; EC 2.5.1.39): LOKVESSMR4R_RS14240 (WP_087209659.1, 321 aa), LOKVESSMR4R_RS16520 (WP_087210838.1, 303 aa)
- UbiH, 2-polyprenyl-6-methoxyphenol hydroxylase (COG0654; EC 1.14.13.240): LOKVESSMR4R_RS00855 (WP_087205868.1, 415 aa), LOKVESSMR4R_RS02140 (WP_087206101.1, 542 aa), LOKVESSMR4R_RS05145 (WP_087206602.1, 396 aa), LOKVESSMR4R_RS08220 (WP_087207378.1, 377 aa)
- AarF, Probable protein kinase of UbiI (COG0661): LOKVESSMR4R_RS14880 (WP_162290756.1, 442 aa), LOKVESSMR4R_RS16490 (WP_087210821.1, 509 aa)
- UbiG, 2-polyprenyl-6-hydroxyphenol methylase (COG2227; EC 2.1.1.222): LOKVESSMR4R_RS07825 (WP_257790141.1, 141 aa), LOKVESSMR4R_RS09490 (WP_087207852.1, 200 aa), LOKVESSMR4R_RS12080 (WP_157898204.1, 494 aa), LOKVESSMR4R_RS14895 (WP_087210000.1, 234 aa), LOKVESSMR4R_RS17600 (WP_087211423.1, 261 aa), LOKVESSMR4R_RS17935 (WP_087211609.1, 230 aa)
Not found in this genome: UbiC (COG3161), UbiD (COG0043), UbiX (COG0163), COQ7 (COG2941), COQ4 (COG5031)
